CDP-diacylglycerol biosynthesis in Arthrobacter cheniae

Class: Phospholipid metabolism. Proteins placed by automatic annotation (unreviewed entries).

Sub-pathway: CDP-diacylglycerol from sn-glycerol 3-phosphate
Step 3 of 3: phosphatidate cytidylyltransferase (EC 2.7.7.41). Genes: D6T63_06250 (A0A3A5MFF2)
  a 1,2-diacyl-sn-glycero-3-phosphate + CTP + H(+) = a CDP-1,2-diacyl-sn-glycerol + diphosphate [RHEA:16229]
